Riboflavin biosynthesis in Cellulomonas fimi ATCC 484

Class: Cofactor biosynthesis. Proteins placed by automatic annotation (unreviewed entries).

Sub-pathway: 2-hydroxy-3-oxobutyl phosphate from D-ribulose 5-phosphate
Step 1 of 1: 3,4-dihydroxy-2-butanone-4-phosphate synthase (EC 4.1.99.12); GTP cyclohydrolase II (EC 3.5.4.25). Genes: ribB (Celf_1963, F4GZP9)
  D-ribulose 5-phosphate = (2S)-2-hydroxy-3-oxobutyl phosphate + formate + H(+) [RHEA:18457]
  GTP + 4 H2O = 2,5-diamino-6-hydroxy-4-(5-phosphoribosylamino)-pyrimidine + formate + 2 phosphate + 3 H(+) [RHEA:23704]

Sub-pathway: 5-amino-6-(D-ribitylamino)uracil from GTP
Step 2 of 4: diaminohydroxyphosphoribosylaminopyrimidine deaminase (EC 3.5.4.26); 5-amino-6-(5-phosphoribosylamino)uracil reductase (EC 1.1.1.193). Genes: Celf_1965 (F4GZQ1)
  2,5-diamino-6-hydroxy-4-(5-phosphoribosylamino)-pyrimidine + H2O + H(+) = 5-amino-6-(5-phospho-D-ribosylamino)uracil + NH4(+) [RHEA:21868]
  5-amino-6-(5-phospho-D-ribitylamino)uracil + NADP(+) = 5-amino-6-(5-phospho-D-ribosylamino)uracil + NADPH + H(+) [RHEA:17845]

Sub-pathway: riboflavin from 2-hydroxy-3-oxobutyl phosphate and 5-amino-6-(D-ribitylamino)uracil
Step 1 of 2: 6,7-dimethyl-8-ribityllumazine synthase (EC 2.5.1.78). Genes: ribH (Celf_1962, F4GZP8)
  (2S)-2-hydroxy-3-oxobutyl phosphate + 5-amino-6-(D-ribitylamino)uracil = 6,7-dimethyl-8-(1-D-ribityl)lumazine + phosphate + 2 H2O + H(+) [RHEA:26152]
